UQCRQ: predicted functional interactions
Reactome functional interaction network. Organism: Homo sapiens.

UQCRQ has a predicted functional interaction (classifier score) with ATG16L1 (0.91), COX4I1 (0.96), COX4I2 (0.97), COX5A (0.95), COX5B (0.97), COX6A1 (0.97), COX6A2 (0.97), COX6B1 (0.98), COX6C (0.88), COX7A2 (0.92), COX7A2L (0.91), COX7B (0.98), COX7C (0.91), MT-CO1 (0.94), MT-CO2 (0.94), MT-CO3 (0.94), NDUFA4 (0.96), NDUFS1 (0.89), UQCRFS1P1 (0.95), UQCRHL (0.95).